Organism: Companilactobacillus nuruki. Proteins placed by automatic annotation (unreviewed entries).

Sub-pathway: CoA from (R)-pantothenate
Step 1 of 5: pantothenate kinase (EC 2.7.1.33). Genes: coaA (CBP76_02685, A0A2N7AWC9)
  (R)-pantothenate + ATP = (R)-4'-phosphopantothenate + ADP + H(+) [RHEA:16373]
Step 3 of 5: phosphopantothenoylcysteine decarboxylase (EC 4.1.1.36); phosphopantothenate--cysteine ligase (CTP) (EC 6.3.2.5). Genes: coaBC (CBP76_04285, A0A2N7AVN2)
  N-[(R)-4-phosphopantothenoyl]-L-cysteine + H(+) = (R)-4'-phosphopantetheine + CO2 [RHEA:16793]
  (R)-4'-phosphopantothenate + L-cysteine + CTP = N-[(R)-4-phosphopantothenoyl]-L-cysteine + CMP + diphosphate + H(+) [RHEA:19397]
Step 4 of 5: pantetheine-phosphate adenylyltransferase (EC 2.7.7.3). Genes: coaD (CBP76_03555, A0A2N7AW31)
  (R)-4'-phosphopantetheine + ATP + H(+) = 3'-dephospho-CoA + diphosphate [RHEA:19801]
Step 5 of 5: dephospho-CoA kinase (EC 2.7.1.24). Genes: coaE (CBP76_00970, A0A2N7AXF8)
  3'-dephospho-CoA + ATP = ADP + CoA + H(+) [RHEA:18245]

Pathway: coenzyme A biosynthesis (cofactor biosynthesis) in Companilactobacillus nuruki.
